A KEGG organism pathway
Organism: Gluconobacter frateurii (Prokaryotes > Bacteria > Alphaproteobacteria > Gluconobacter)
Genes are placed on KEGG's reference pathway by orthology. The organism may not use every step.

## Genes
- ligA (MKW11_00885): NAD-dependent DNA ligase LigA [K01972; EC 6.5.1.2]
- dnaE (MKW11_00435): DNA polymerase III subunit alpha [K02337; EC 2.7.7.7]
- dnaN (MKW11_00010): DNA polymerase III subunit beta [K02338; EC 2.7.7.7]
- MKW11_01610: DNA polymerase III subunit chi [K02339; EC 2.7.7.7]
- holA (MKW11_02185): DNA polymerase III subunit delta [K02340; EC 2.7.7.7]
- MKW11_00100: DNA polymerase III subunit delta' [K02341; EC 2.7.7.7]
- dnaQ (MKW11_10165): DNA polymerase III subunit epsilon [K02342; EC 2.7.7.7]
- MKW11_07480: DNA polymerase III subunit gamma/tau [K02343; EC 2.7.7.7]
- ssb (MKW11_04835): single-strand DNA-binding protein [K03111]
- mutS (MKW11_09750): DNA mismatch repair protein MutS [K03555]
- mutL (MKW11_06555): DNA mismatch repair protein MutL [K03572]
- MKW11_03300: exodeoxyribonuclease VII large subunit [K03601; EC 3.1.11.6]
- xseA (MKW11_09385): exodeoxyribonuclease VII large subunit [K03601; EC 3.1.11.6]
- MKW11_01365: exodeoxyribonuclease VII small subunit [K03602; EC 3.1.11.6]
- MKW11_15015: UvrD-helicase domain-containing protein [K03657; EC 5.6.2.4]
- recJ (MKW11_07815): single-stranded-DNA-specific exonuclease [K07462; EC 3.1.-.-]

The pathway described above: Mismatch repair - Gluconobacter frateurii
KEGG pathway gfa03430
Class: Genetic Information Processing > Replication and repair

DNA mismatch repair (MMR) is a highly conserved biological pathway that plays a key role in maintaining genomic stability. MMR corrects DNA mismatches generated during DNA replication, thereby preventing mutations from becoming permanent in dividing cells. MMR also suppresses homologous recombination and was recently shown to play a role in DNA damage signaling. Defects in MMR are associated with genome-wide instability, predisposition to certain types of cancer including HNPCC, resistance to certain chemotherapeutic agents, and abnormalities in meiosis and sterility in mammalian systems. The Escherichia coli MMR pathway has been extensively studied and is well characterized. In E. coli, the mismatch-activated MutS-MutL-ATP complex licenses MutH to incise the nearest unmethylated GATC sequence. UvrD and an exonuclease generate a gap. This gap is filled by pol III and DNA ligase. The GATC sites are then methylated by Dam. Several human MMR proteins have been identified based on their homology to E. coli MMR proteins. These include human homologs of MutS and MutL. Although E. coli MutS and MutL proteins are homodimers, human MutS and MutL homologs are heterodimers. The role of hemimethylated dGATC sites as a signal for strand discrimination is not conserved from E. coli to human. Human MMR is presumed to be nick-directed in vivo, and is thought to discriminate daughter and template strands using a strand-specific nick.
